MapMan bin: Protein biosynthesis > translation initiation > mRNA loading > mRNA unwinding factor (eIF4B)
Species: Calamus simplicifolius
Database: MapMan bin assignment (PLAZA 5.0)
Identifier: 17.4.2.2
Parent bin: Protein biosynthesis > translation initiation > mRNA loading

Genes assigned to this bin (3):
- CALSI_Maker00023390
- CALSI_Maker00005603
- CALSI_Maker00012450
